Styrene degradation - Pseudomonas xanthosomatis
KEGG pathway pxa00643
Organism: Pseudomonas xanthosomatis (Prokaryotes > Bacteria > other Gammaproteobacteria > Pseudomonas)
Genes are placed on KEGG's reference pathway by orthology. The organism may not use every step.
Class: Metabolism > Xenobiotics biodegradation and metabolism

[Reactions]
Homogentisate => 4-Maleylacetoacetate. Homogentisate + Oxygen <=> 4-Maleylacetoacetate (R02519, EC 1.13.11.5). Catalysed by homogentisate 1,2-dioxygenase: hmgA (KSS93_07535).
4-Maleylacetoacetate <=> 4-Fumarylacetoacetate (R03181, EC 5.2.1.2). Catalysed by maleylacetoacetate isomerase: maiA (KSS93_07545).
4-Fumarylacetoacetate => Fumarate + Acetoacetate. Acetoacetate + Fumarate <=> 4-Fumarylacetoacetate + H2O (R01364, EC 3.7.1.2). Catalysed by fumarylacetoacetase: fahA (KSS93_07540).
Acrylic acid => Propenoyl-CoA. Acetyl-CoA + Acrylic acid <=> Acetate + Propenoyl-CoA (R05509, EC 2.8.3.12). Catalysed by glutaconate CoA-transferase, subunit A: KSS93_08515; glutaconate CoA-transferase, subunit B: KSS93_08520.
Acrylonitrile => Acrylamide. Acrylamide <=> Acrylonitrile + H2O (R05379, EC 4.2.1.84). Catalysed by nitrile hydratase subunit alpha: nthA (KSS93_13680); nitrile hydratase subunit beta: nthB (KSS93_13675).
Acrylamide => Acrylic acid. Acrylic acid + Ammonia <=> Acrylamide + H2O (R05551, EC 3.5.1.4). Catalysed by amidase: KSS93_13685, KSS93_14380.
Phenylacetonitrile => 2-Phenylacetamide. Phenylacetonitrile + H2O <=> 2-Phenylacetamide (R07854, EC 4.2.1.84). Catalysed by nitrile hydratase subunit alpha: nthA; nitrile hydratase subunit beta: nthB.
2-Phenylacetamide => Phenylacetic acid. 2-Phenylacetamide + H2O <=> Phenylacetic acid + Ammonia (R02540, EC 3.5.1.4). Catalysed by amidase: KSS93_13685, KSS93_14380.
